Organism: Parapusillimonas granuli. Proteins placed by automatic annotation (unreviewed entries).

Member: glycerol-3-phosphate dehydrogenase [NAD(P)(+)] (EC 1.1.1.94); glycerol-3-phosphate dehydrogenase (NAD(+)) (EC 1.1.1.8). Genes: gpsA (H0A72_05830, A0A853FSJ0)
  sn-glycerol 3-phosphate + NAD(+) = dihydroxyacetone phosphate + NADH + H(+) [RHEA:11092]
  sn-glycerol 3-phosphate + NADP(+) = dihydroxyacetone phosphate + NADPH + H(+) [RHEA:11096]

Pathway: glycerophospholipid metabolism (membrane lipid metabolism) in Parapusillimonas granuli.
